Tryptophan metabolism - Blautia massiliensis
KEGG pathway bmas00380
Organism: Blautia massiliensis (Prokaryotes > Bacteria > Clostridia > Blautia)
Genes are placed on KEGG's reference pathway by orthology. The organism may not use every step.
Class: Metabolism > Amino acid metabolism

Reactions
Indole-3-acetaldehyde => Indole-3-acetate. Indole-3-acetaldehyde + NAD+ + H2O <=> Indole-3-acetate + NADH + H+ (R02678, EC 1.2.1.3). Catalysed by aldehyde dehydrogenase (NAD+): LK422_03805.
5-Hydroxyindoleacetaldehyde => 5-Hydroxyindoleacetate. 5-Hydroxyindoleacetaldehyde + NAD+ + H2O <=> 5-Hydroxyindoleacetate + H+ + NADH (R04903, EC 1.2.1.3). Catalysed by aldehyde dehydrogenase (NAD+): LK422_03805.
